One subsystem of EMBL GEMs Porphyromonas crevioricanis ATCC 55563, a genome-scale metabolic model of Porphyromonas crevioricanis ATCC 55563: 14 reactions and 11 genes.
The model file names no subsystems; reactions are grouped by the subsystem or pathway that their identifiers have in BiGG, VMH, KEGG or MetaCyc, so a group may be only a fragment of its pathway.

- D-Alanyl-D-alanine + H2O => 2 D-Alanine in the cytosol. D-alanine-D-alanine dipeptidase (EC 3.4.13.22), encoded by WP_052115635.1.
- L-alanine-L-glutamate + H2O => L-Alanine + L-Glutamate in the cytosol. L-alanyl-gamma-L-glutamate peptidase (EC 3.4.13.18), encoded by WP_023936483.1 or WP_023938552.1.
- H2O + Two disacharide linked murein units, pentapeptide crosslinked tetrapeptide (A2pm->D-ala) (middle of chain) => Two linked disacharide pentapeptide and tetrapeptide murein units (uncrosslinked, middle of chain) in the periplasm. Murein D,D-endopeptidase (murein5px4p) (periplasm), encoded by WP_042120174.1.
- H2O + Three disacharide linked murein units (tetrapeptide crosslinked tetrapeptide (A2pm->D-ala) & tetrapeptide corsslinked tetrapeptide (A2pm->D-ala)) (middle of chain) => Three disacharide linked murein units (tetrapeptide crosslinked tetrapeptide (A2pm->D-ala), one uncrosslinked tetrapaptide) (middle of chain) in the periplasm. Murein D,D-endopeptidase (murein4px4px4p) (periplasm), encoded by WP_042120174.1.
- Three disacharide linked murein units (tetrapeptide crosslinked tetrapeptide (A2pm->D-ala), one uncrosslinked tetrapaptide) (middle of chain) => N-Acetyl-D-glucosamine(anhydrous)N-Acetylmuramyl-tetrapeptide + Two disacharide linked murein units, tetrapeptide corsslinked tetrapeptide (A2pm->D-ala) (middle of chain) in the periplasm. Murein lytic transglycosylase (murein4px4p4p) (periplasm), encoded by WP_036888827.1 or WP_078801701.1.
- N-Acetyl-D-glucosamine(anhydrous)N-Acetylmuramyl-tetrapeptide + H2O => L-alanine-D-glutamate-meso-2,6-diaminoheptanedioate-D-alanine + N-Acetyl-D-glucosamine(anhydrous)N-Acetylmuramic acid in the periplasm. N-Acetyl-D-glucosamine(anhydrous)N-Acetylmuramyl-tetrapeptide amidase (periplasm), encoded by WP_023935782.1.
- L-alanine-D-glutamate-meso-2,6-diaminoheptanedioate-D-alanine + H2O => L-alanine-D-glutamate-meso-2,6-diaminoheptanedioate + D-Alanine in the periplasm. Tetrapeptide L,D-carboxypeptidase (periplasm), no gene assigned.
- H2O + Two disacharide linked murein units, tetrapeptide corsslinked tetrapeptide (A2pm->D-ala) (middle of chain) => Two linked disacharide tetrapeptide murein units (uncrosslinked, middle of chain) in the periplasm. Murein D,D-endopeptidase (murein4px4p) (periplasm), encoded by WP_042120174.1.
- Two linked disacharide tetrapeptide murein units (uncrosslinked, middle of chain) => 2 N-Acetyl-D-glucosamine(anhydrous)N-Acetylmuramyl-tetrapeptide in the periplasm. Murein lytic transglycosylase (murein4p4p) (periplasm), encoded by WP_036888827.1 or WP_078801701.1.
- H2O + Two disacharide linked murein units, tripeptide crosslinked tripeptide (A2pm->A2pm) (middle of chain) => Two linked disacharide tripeptide murein units (uncrosslinked, middle of chain) in the periplasm. Murein L,D-endopeptidase (murein3px3p) (periplasm), encoded by WP_023937681.1 or WP_052512522.1 or WP_078801667.1 or WP_078801710.1.
- Two linked disacharide tripeptide murein units (uncrosslinked, middle of chain) => 2 N-Acetyl-D-glucosamine(anhydrous)N-Acetylmuramyl-tripeptide in the periplasm. Murein lytic transglycosylase (murein3p3p) (periplasm), encoded by WP_036888827.1 or WP_078801701.1.
- N-Acetyl-D-glucosamine(anhydrous)N-Acetylmuramyl-tripeptide + H2O => L-alanine-D-glutamate-meso-2,6-diaminoheptanedioate + N-Acetyl-D-glucosamine(anhydrous)N-Acetylmuramic acid in the periplasm. N-Acetyl-D-glucosamine(anhydrous)N-Acetylmuramyl-tripeptide amidase (periplasm), encoded by WP_023935782.1.
- H2O + Two disacharide linked murein units, pentapeptide corsslinked tripeptide (A2pm->A2pm) (middle of chain) => Two linked disacharide pentapeptide and tripeptide murein units (uncrosslinked, middle of chain) in the periplasm. Murein L,D-endopeptidase (murein5px3p) (periplasm), encoded by WP_023937681.1 or WP_052512522.1 or WP_078801667.1 or WP_078801710.1.
- Two linked disacharide tetrapeptide and tripeptide murein units (uncrosslinked, middle of chain) => N-Acetyl-D-glucosamine(anhydrous)N-Acetylmuramyl-tripeptide + N-Acetyl-D-glucosamine(anhydrous)N-Acetylmuramyl-tetrapeptide in the periplasm. Murein lytic transglycosylase (murein4p3p) (periplasm), encoded by WP_036888827.1 or WP_078801701.1.

Genes: WP_023935782.1, WP_052115635.1, WP_023936483.1, WP_023938552.1, WP_042120174.1, WP_023937681.1, WP_052512522.1, WP_078801667.1, WP_078801710.1, WP_036888827.1, WP_078801701.1

Subsystem: Murein Recycling